Cytoskeleton organisation > microfilament network > actin polymerisation > actin capping protein heterodimer > component alpha
Lotus japonicus, MapMan bin assignment (MapMan store resource 543)

Identifier: 20.2.2.7.1
Parent bin: Cytoskeleton organisation > microfilament network > actin polymerisation > actin capping protein heterodimer

Genes assigned to this bin (1):
- lotjagi1g1v0770500
